Organism: Serratia odorifera DSM 4582. Proteins placed by automatic annotation (unreviewed entries).

Other members. Genes: mdoH (HMPREF0758_4220, D4E7S0), mgoG (HMPREF0758_4221, D4E7S1), mdoC (HMPREF0758_4222, D4E7S2)

Pathway: osmoregulated periplasmic glucan (OPG) biosynthesis (glycan metabolism) in Serratia odorifera DSM 4582.
